# RNA biosynthesis > RNA polymerase II-dependent transcription > transcription co-activation > TAF module shared with SAGA/TFIId complexes > component TAF9

Organism: Populus trichocarpa
Source: MapMan bin assignment (PLAZA 5.0)

Genes assigned to this bin (1):
- LOC7478099 (transcription initiation factor TFIID subunit 9)

Identifier: 15.3.4.1.3
Parent bin: RNA biosynthesis > RNA polymerase II-dependent transcription > transcription co-activation > TAF module shared with SAGA/TFIId complexes
